Organism: Populus trichocarpa
Source: MapMan bin assignment (PLAZA 5.0)

Protein (2):
- LOC7494142 (rhodanese-like domain-containing protein 4, chloroplastic)
- LOC7497240 (rhodanese-like domain-containing protein 4, chloroplastic)

Protein (3):
- LOC127903881 (protein TIC 62, chloroplastic-like)
- LOC7456397 (protein TIC 62, chloroplastic)
- LOC7461193 (protein TIC 62, chloroplastic)

MapMan bin: Photosynthesis > photophosphorylation > linear electron flow > ferredoxin-NADP reductase (FNR) activity > FNR membrane-tethering
Identifier: 1.1.5.2.2
Parent bin: Photosynthesis > photophosphorylation > linear electron flow > ferredoxin-NADP reductase (FNR) activity
Child terms with annotated genes: Photosynthesis > photophosphorylation > linear electron flow > ferredoxin-NADP reductase (FNR) activity > FNR membrane-tethering > FNR-recruitment protein (TROL) (2); Photosynthesis > photophosphorylation > linear electron flow > ferredoxin-NADP reductase (FNR) activity > FNR membrane-tethering > FNR-interacting protein (TIC62) (3)
